Pyrimidine degradation in Paludisphaera borealis PX4

Genome GCF_001956985.1 (Planctomycetota); 6 of 7 orthologous groups present.

- SsuD, Pyrimidine monooxygenase RutA (COG2141; EC 1.14.99.46): BSF38_RS00970 (WP_076343052.1, 338 aa), BSF38_RS25130 (WP_076349809.1, 350 aa)
  (1) uracil + FMNH2 + NADH + O2 = (Z)-3-ureidoacrylate + FMN + NAD(+) + H2O + H(+). (2) thymine + FMNH2 + NADH + O2 = (Z)-2-methylureidoacrylate + FMN + NAD(+) + H2O + H(+)
- PncA, Ureidoacrylate amidohydrolase (COG1335; EC 3.5.1.110): BSF38_RS01695 (WP_083712621.1, 1489 aa), BSF38_RS09915 (WP_237170906.1, 218 aa), BSF38_RS12970 (WP_076346212.1, 178 aa), BSF38_RS16680 (WP_076347470.1, 519 aa), BSF38_RS16890 (WP_210405613.1, 294 aa), BSF38_RS24255 (WP_076351408.1, 187 aa), BSF38_RS28990 (WP_076350478.1, 216 aa)
  (1) (Z)-3-ureidoacrylate + H2O + H(+) = (Z)-3-aminoacrylate + NH4(+) + CO2. (2) (Z)-2-methylureidoacrylate + H2O + H(+) = (Z)-2-methylaminoacrylate + NH4(+) + CO2
- RidA, Enamine deaminase RidA (COG0251; EC 3.5.99.10): BSF38_RS01790 (WP_076343188.1, 154 aa), BSF38_RS02065 (WP_076343230.1, 146 aa)
  (1) 2-iminobutanoate + H2O = 2-oxobutanoate + NH4(+). (2) 2-iminopropanoate + H2O = pyruvate + NH4(+)
- NfnB, Malonic semialdehyde reductase (COG0778; EC 1.1.1.298): BSF38_RS07045 (WP_076344253.1, 202 aa), BSF38_RS08045 (WP_076344584.1, 193 aa)
  3-hydroxypropanoate + NADP(+) = 3-oxopropanoate + NADPH + H(+)
- YdfG, 3-hydroxy acid dehydrogenase (COG4221; 1.1.1.298;EC 1.1.1.381): BSF38_RS23055 (WP_076349464.1, 243 aa), BSF38_RS23215 (WP_210405637.1, 2235 aa)
  3-hydroxypropanoate + NADP(+) = 3-oxopropanoate + NADPH + H(+); L-allo-threonine + NADP(+) = aminoacetone + CO2 + NADPH
- RutF, NADH-flavin reductase (COG1853; EC 1.5.1.42): BSF38_RS01425 (WP_076343128.1, 157 aa)
  FMNH2 + NAD(+) = FMN + NADH + 2 H(+)
Not found in this genome: UraA (COG2233)
